(R)-pantothenate biosynthesis in Petropleomorpha daqingensis

Class: Cofactor biosynthesis. Proteins placed by automatic annotation (unreviewed entries).

Sub-pathway: (R)-pantoate from 3-methyl-2-oxobutanoate
Step 1 of 2: 3-methyl-2-oxobutanoate hydroxymethyltransferase (EC 2.1.2.11). Genes: panB (GGQ55_003772, A0A853CHN2)
  (6R)-5,10-methylene-5,6,7,8-tetrahydrofolate + 3-methyl-2-oxobutanoate + H2O = 2-dehydropantoate + (6S)-5,6,7,8-tetrahydrofolate [RHEA:11824]
Step 2 of 2: 2-dehydropantoate 2-reductase (EC 1.1.1.169). Genes: GGQ55_000189 (A0A853C9S4)
  (R)-pantoate + NADP(+) = 2-dehydropantoate + NADPH + H(+) [RHEA:16233]

Sub-pathway: beta-alanine from L-aspartate
Step 1 of 1: aspartate 1-decarboxylase (EC 4.1.1.11). Genes: panD (GGQ55_002358, A0A853CE01)
  L-aspartate + H(+) = beta-alanine + CO2 [RHEA:19497]

Sub-pathway: (R)-pantothenate from (R)-pantoate and beta-alanine
Step 1 of 1: pantoate--beta-alanine ligase (AMP-forming) (EC 6.3.2.1). Genes: panC (GGQ55_002357, A0A853CGG0)
  (R)-pantoate + beta-alanine + ATP = (R)-pantothenate + AMP + diphosphate + H(+) [RHEA:10912]
